Fatty acid biosynthesis in Vagococcus carniphilus

Class: Lipid metabolism. Proteins placed by automatic annotation (unreviewed entries).

Member: beta-ketoacyl-[acyl-carrier-protein] synthase III (EC 2.3.1.180). Genes: fabH (CBF28_10115, A0A430AYS3)
  malonyl-[ACP] + acetyl-CoA + H(+) = 3-oxobutanoyl-[ACP] + CO2 + CoA [RHEA:12080]
Member: 3-oxoacyl-[acyl-carrier-protein] reductase (EC 1.1.1.100). Genes: CBF28_10135 (A0A430AYR4)
  a (3R)-hydroxyacyl-[ACP] + NADP(+) = a 3-oxoacyl-[ACP] + NADPH + H(+) [RHEA:17397]
Member: trans-2-enoyl-CoA reductase (NAD(+)) (EC 1.3.1.44). Genes: fabV (CBF28_02965, A0A430B898)
  a 2,3-saturated acyl-CoA + NAD(+) = a (2E)-enoyl-CoA + NADH + H(+) [RHEA:18177]
Member: beta-ketoacyl-[acyl-carrier-protein] synthase I (EC 2.3.1.41); beta-ketoacyl-[acyl-carrier-protein] synthase II (EC 2.3.1.179). Genes: CBF28_10140 (A0A430AYS8)
  a fatty acyl-[ACP] + malonyl-[ACP] + H(+) = a 3-oxoacyl-[ACP] + holo-[ACP] + CO2 [RHEA:22836]
  (9Z)-hexadecenoyl-[ACP] + malonyl-[ACP] + H(+) = 3-oxo-(11Z)-octadecenoyl-[ACP] + holo-[ACP] + CO2 [RHEA:55040]
Other members. Genes: acpP (CBF28_10120, A0A430AYU0), CBF28_10145 (A0A430AYU9), acpP (CBF28_07365, A0A430B3R6)
